Pathway: Terpenoid backbone biosynthesis - Malacoplasma iowae
KEGG pathway miw00900
Organism: Malacoplasma iowae (Prokaryotes > Bacteria > Mycoplasmatota > Malacoplasma)
Projected from a reference pathway through KEGG orthologs, so not all of it need apply to this organism.
Class: Metabolism > Metabolism of terpenoids and polyketides

Terpenoids, also known as isoprenoids, are a large class of natural products consisting of isoprene (C5) units. There are two biosynthetic pathways, the mevalonate pathway and the non-mevalonate pathway or the MEP/DOXP pathway, for the terpenoid building blocks: isopentenyl diphosphate (IPP) and dimethylallyl diphosphate (DMAPP). The action of prenyltransferases then generates higher-order building blocks: geranyl diphosphate (GPP), farsenyl diphosphate (FPP), and geranylgeranyl diphosphate (GGPP), which are the precursors of monoterpenoids (C10), sesquiterpenoids (C15), and diterpenoids (C20), respectively. Condensation of these building blocks gives rise to the precursors of sterols (C30) and carotenoids (C40). The MEP/DOXP pathway is absent in higher animals and fungi, but in green plants the MEP/DOXP and mevalonate pathways co-exist in separate cellular compartments. The MEP/DOXP pathway, operating in the plastids, is responsible for the formation of essential oil monoterpenes and linalyl acetate, some sesquiterpenes, diterpenes, and carotenoids and phytol. The mevalonate pathway, operating in the cytosol, gives rise to triterpenes, sterols, and most sesquiterpenes.

C5 isoprenoid biosynthesis, non-mevalonate pathway (module M00096, partly present)
Step 1: D-Glyceraldehyde 3-phosphate + Pyruvate <=> 1-Deoxy-D-xylulose 5-phosphate. Pyruvate + D-Glyceraldehyde 3-phosphate <=> 1-Deoxy-D-xylulose 5-phosphate + CO2 (R05636, EC 2.2.1.7). Catalysed by 1-deoxy-D-xylulose-5-phosphate synthase: EER00_01260.
Step 2: 1-Deoxy-D-xylulose 5-phosphate => 2-C-Methyl-D-erythritol 4-phosphate. 2-C-Methyl-D-erythritol 4-phosphate + NADP+ <=> 1-Deoxy-D-xylulose 5-phosphate + NADPH + H+ (R05688, EC 1.1.1.267). Catalysed by 1-deoxy-D-xylulose-5-phosphate reductoisomerase: EER00_03855.
Step 3: 2-C-Methyl-D-erythritol 4-phosphate => 4-(Cytidine 5'-diphospho)-2-C-methyl-D-erythritol. Reaction R05633. No gene is listed for this step.
Step 4: 4-(Cytidine 5'-diphospho)-2-C-methyl-D-erythritol => 2-Phospho-4-(cytidine 5'-diphospho)-2-C-methyl-D-erythritol. 4-(Cytidine 5'-diphospho)-2-C-methyl-D-erythritol + ATP <=> 2-Phospho-4-(cytidine 5'-diphospho)-2-C-methyl-D-erythritol + ADP (R05634, EC 2.7.1.148). Catalysed by 4-diphosphocytidyl-2-C-methyl-D-erythritol kinase: EER00_03450.
Step 5: 2-Phospho-4-(cytidine 5'-diphospho)-2-C-methyl-D-erythritol => 2-C-Methyl-D-erythritol 2,4-cyclodiphosphate. 2-Phospho-4-(cytidine 5'-diphospho)-2-C-methyl-D-erythritol <=> 2-C-Methyl-D-erythritol 2,4-cyclodiphosphate + CMP (R05637, EC 4.6.1.12). Catalysed by 2-C-methyl-D-erythritol 2,4-cyclodiphosphate synthase: ispF (EER00_03390).
Step 6: 2-C-Methyl-D-erythritol 2,4-cyclodiphosphate => 1-Hydroxy-2-methyl-2-butenyl 4-diphosphate. 2-C-Methyl-D-erythritol 2,4-cyclodiphosphate + 2 Reduced ferredoxin <=> 1-Hydroxy-2-methyl-2-butenyl 4-diphosphate + H2O + 2 Oxidized ferredoxin (R08689, EC 1.17.7.1). Catalysed by (E)-4-hydroxy-3-methylbut-2-enyl-diphosphate synthase: ispG (EER00_04800). Alternatively: 1-Hydroxy-2-methyl-2-butenyl 4-diphosphate + H2O + Oxidized flavodoxin <=> 2-C-Methyl-D-erythritol 2,4-cyclodiphosphate + Reduced flavodoxin (R10859, EC 1.17.7.3). Catalysed by (E)-4-hydroxy-3-methylbut-2-enyl-diphosphate synthase: ispG.
Step 7: 1-Hydroxy-2-methyl-2-butenyl 4-diphosphate => Isopentenyl diphosphate. 1-Hydroxy-2-methyl-2-butenyl 4-diphosphate + 2 Reduced ferredoxin + 2 H+ <=> Isopentenyl diphosphate + 2 Oxidized ferredoxin + H2O (R05884, EC 1.17.7.4). Catalysed by 4-hydroxy-3-methylbut-2-en-1-yl diphosphate reductase: ispH (EER00_02830).
Step 8: Isopentenyl diphosphate <=> Dimethylallyl diphosphate. Reaction R01123. No gene is listed for this step.

Further reactions
1-Hydroxy-2-methyl-2-butenyl 4-diphosphate => Dimethylallyl diphosphate. Dimethylallyl diphosphate + 2 Oxidized ferredoxin + H2O <=> 1-Hydroxy-2-methyl-2-butenyl 4-diphosphate + 2 Reduced ferredoxin + 2 H+ (R08210, EC 1.17.7.4). Catalysed by 4-hydroxy-3-methylbut-2-en-1-yl diphosphate reductase: ispH.
trans,trans-Farnesyl diphosphate => di-trans,poly-cis-Undecaprenyl diphosphate. trans,trans-Farnesyl diphosphate + 8 Isopentenyl diphosphate <=> di-trans,poly-cis-Undecaprenyl diphosphate + 8 Diphosphate (R06447, EC 2.5.1.31). Catalysed by undecaprenyl diphosphate synthase: uppS (EER00_03650).

Compounds on the reference map, across all species
Pyruvate; Acetyl-CoA; D-Glyceraldehyde 3-phosphate; Isopentenyl diphosphate; Dimethylallyl diphosphate; Acetoacetyl-CoA; Geranyl diphosphate; Geranylgeranyl diphosphate; (S)-3-Hydroxy-3-methylglutaryl-CoA; (R)-Mevalonate; trans,trans-Farnesyl diphosphate; (R)-5-Phosphomevalonate; (2E,6E)-Farnesol; (R)-5-Diphosphomevalonate; all-trans-Hexaprenyl diphosphate; cis-1,4-Polyisoprene; 2-trans,6-trans-Farnesal; all-trans-Nonaprenyl diphosphate; all-trans-Octaprenyl diphosphate; all-trans-Heptaprenyl diphosphate; Protein C-terminal S-farnesyl-L-cysteine; di-trans,poly-cis-Undecaprenyl diphosphate; Protein C-terminal S-farnesyl-L-cysteine methyl ester; Phytyl diphosphate; ditrans,polycis-Polyprenyl diphosphate; Polyprenol; 2-C-Methyl-D-erythritol 4-phosphate; 4-(Cytidine 5'-diphospho)-2-C-methyl-D-erythritol; 2-Phospho-4-(cytidine 5'-diphospho)-2-C-methyl-D-erythritol; 1-Deoxy-D-xylulose 5-phosphate; 2-C-Methyl-D-erythritol 2,4-cyclodiphosphate; 1-Hydroxy-2-methyl-2-butenyl 4-diphosphate; Isoprene; 2-cis,6-trans-Farnesyl diphosphate; all-trans-Decaprenyl diphosphate; trans,octacis-Decaprenyl diphosphate; Farnesylcysteine; 2-cis,6-cis-Farnesyl diphosphate; tritrans,heptacis-Undecaprenyl diphosphate; trans,polycis-Polyprenyl diphosphate; S-Farnesyl protein; trans,trans-Farnesyl phosphate; Isopentenyl phosphate; (R)-Mevalonate 3-phosphate; (R)-Mevalonate 3,5-bisphosphate; trans-Anhydromevalonate 5-phosphate

Related pathways
Glycolysis / Gluconeogenesis; Cysteine and methionine metabolism
